One subsystem of EMBL GEMs Streptococcus didelphis DSM 15616, a genome-scale metabolic model of Streptococcus didelphis DSM 15616: 4 reactions and 4 genes.
The model file names no subsystems; reactions are grouped by the subsystem or pathway that their identifiers have in BiGG, VMH, KEGG or MetaCyc, so a group may be only a fragment of its pathway.

- AMP + Inorganic triphosphate ⇌ ADP + Diphosphate in the cytosol. Adenylate kinase (Inorganic triphosphate) (EC 2.7.4.3), encoded by A3GU_RS0108925.
- CMP + H+ + H2O → Ammonium + UMP in the cytosol. CMP deaminase (EC 3.5.4.12), encoded by A3GU_RS0105620.
- ATP + Ammonium + UTP → ADP + CTP + 2 H+ + Phosphate in the cytosol. CTP synthase  NH3 (EC 6.3.4.2), encoded by A3GU_RS0108280.
- H+ + H2O + 5-Methylcytosine ⇌ Ammonium + Thymine in the cytosol. 5-Methylcytosine aminohydrolase (EC 3.5.4.1), encoded by tadA.

Genes: A3GU_RS0108925, A3GU_RS0105620, A3GU_RS0108280, tadA

Subsystem: Nucleotide Metabolism